Prephenate biosynthesis in Rubrobacter taiwanensis

Class: Metabolic intermediate biosynthesis. Proteins placed by automatic annotation (unreviewed entries).

Sub-pathway: prephenate from chorismate
Step 1 of 1: chorismate mutase (EC 5.4.99.5); prephenate dehydratase (EC 4.2.1.51). Genes: pheA (E0L93_08730, A0A4R1BHN2)
  chorismate = prephenate [RHEA:13897]
  prephenate + H(+) = 3-phenylpyruvate + CO2 + H2O [RHEA:21648]
